# KRCC1
Organism: Homo sapiens
Evidence: text mining, prediction, high-throughput screens or automatic expansion of pathway diagrams; not curated as such by hand
Identifier: Q9NPI7
Protein name: Lysine-rich coiled-coil protein 1

Text-mined or predicted regulation:
- HIF1A (Hypoxia-inducible factor 1-alpha) regulates transcription of KRCC1 [HTRIdb, PAZAR, DoRothEA confidence D; PMID 19828020]
- Transcription factors without a cited paper, each regulates transcription of KRCC1: CEBPA, E2F4, EGR1, ETS1, FOXA1, GATA3, HNF4A, SPI1, STAT1, TFAP2C [PAZAR, DoRothEA confidence D]; CTCF [ARACNe-GTEx, PAZAR, DoRothEA confidence D]; EPAS1 [ReMap, DoRothEA confidence D]